Glutathione biosynthesis in Dyella tabacisoli

Class: Sulfur metabolism. Proteins placed by automatic annotation (unreviewed entries).

Sub-pathway: glutathione from L-cysteine and L-glutamate
Step 2 of 2: glutathione synthase (EC 6.3.2.3). Genes: gshB (DVJ77_05640, A0A369URN6)
  gamma-L-glutamyl-L-cysteine + glycine + ATP = glutathione + ADP + phosphate + H(+) [RHEA:13557]
